Biotin biosynthesis in Alternaria atra

Class: Cofactor biosynthesis. Proteins placed by automatic annotation (unreviewed entries).

Other members. Genes: ALTATR162_LOCUS10167 (A0A8J2NAC2)
